MapMan bin: Cell cycle organisation > DNA replication > elongation > single-stranded-DNA binding RPA complex > component RPA2
Species: Ananas comosus
Database: MapMan bin assignment (PLAZA 5.0)
Identifier: 13.2.3.5.2
Parent bin: Cell cycle organisation > DNA replication > elongation > single-stranded-DNA binding RPA complex

Genes assigned to this bin (2):
- Aco009249
- LOC109708014 (replication protein A 32 kDa subunit B)
